One subsystem of 16bestgem Undaria pinnatifida, a genome-scale metabolic model of Undaria pinnatifida: 3 reactions and 3 genes.

reaction | equation | compartment | EC | gene rule | PMID
RXN-11409 | GTP + 2 hydroxyl radical -> 8-oxo-GTP + H2O | cytosol | - | - | -
RXN-11410 | dGTP + 2 hydroxyl radical -> 8-oxo-dGTP + H2O | cytosol | - | - | -
8-oxo-dGTP diphosphohydrolase | 8-oxo-dGTP + H2O -> H+ + 8-oxo-dGMP + diphosphate | cytosol | - | (UNPIN0157CG0020) or (UNPIN2994CG0020) or (UNPIN2994CG0020 and UNPIN0453CG0040) | -

Genes: UNPIN0157CG0020, UNPIN2994CG0020, UNPIN0453CG0040

Subsystem: 8-oxo-(d)GTP detoxification I